One subsystem of EMBL GEMs Brevinema andersonii ATCC 43811, a genome-scale metabolic model of Brevinema andersonii ATCC 43811: 5 reactions and 3 genes.
The model file names no subsystems; reactions are grouped by the subsystem or pathway that their identifiers have in BiGG, VMH, KEGG or MetaCyc, so a group may be only a fragment of its pathway.

- Acetyl-CoA + Decanoyl CoA ⇌ 3-Oxododecanoyl-CoA + CoA in the cytosol. Acetyl CoA C acyltransferase  decanoyl CoA (EC 2.3.1.16), no gene assigned.
- Acetyl-CoA + Dodecanoyl CoA n C120CoA ⇌ 3-Oxotetradecanoyl-CoA + CoA in the cytosol. Acetyl CoA C acyltransferase  dodecanoyl CoA, no gene assigned.
- NAD+ + Decanoyl CoA ⇌ Trans-Dec-2-enoyl-CoA + H+ + NADH in the cytosol. Acyl CoA dehydrogenase  decanoyl CoA (EC 1.1.1, 1.3.99.3), encoded by WP_092319774.1.
- NAD+ + Dodecanoyl CoA n C120CoA ⇌ H+ + NADH + Trans Dodec 2 enoyl CoA in the cytosol. Acyl CoA dehydrogenase  dodecanoyl CoA, encoded by WP_092319774.1.
- Acetyl-CoA + 17 H+ + 6 Malonyl-CoA + 12 NADPH → 6 CO2 + 7 CoA + 5 H2O + 12 NADP+ + Tetradecanoate (n-C14:0) in the cytosol. B-ketoacyl synthetase (n-C14:0) (EC 2.3.1.41), encoded by WP_092317814.1 and WP_092317826.1.

Subsystem: Lipids